maker-scaffold01152-snap-gene-0.16 targets (part 1 of 3)
Castanea mollissima, PlantRegMap

Genes with the motif in their promoter (3829):
augustus_masked-scaffold00003-abinit-gene-0.6, augustus_masked-scaffold00009-abinit-gene-2.21, augustus_masked-scaffold00021-abinit-gene-1.2, augustus_masked-scaffold00022-abinit-gene-1.5, augustus_masked-scaffold00026-abinit-gene-1.9, augustus_masked-scaffold00050-abinit-gene-1.11, augustus_masked-scaffold00068-abinit-gene-1.4, augustus_masked-scaffold00073-abinit-gene-0.7, augustus_masked-scaffold00083-abinit-gene-1.2, augustus_masked-scaffold00084-abinit-gene-0.0, augustus_masked-scaffold00087-abinit-gene-1.16, augustus_masked-scaffold00095-abinit-gene-0.8, augustus_masked-scaffold00100-abinit-gene-0.7, augustus_masked-scaffold00102-abinit-gene-1.2, augustus_masked-scaffold00105-abinit-gene-0.13, augustus_masked-scaffold00187-abinit-gene-1.6, augustus_masked-scaffold00193-abinit-gene-0.0, augustus_masked-scaffold00200-abinit-gene-0.3, augustus_masked-scaffold00210-abinit-gene-1.0, augustus_masked-scaffold00213-abinit-gene-1.3, augustus_masked-scaffold00214-abinit-gene-0.8, augustus_masked-scaffold00232-abinit-gene-0.8, augustus_masked-scaffold00247-abinit-gene-0.11, augustus_masked-scaffold00275-abinit-gene-1.2, augustus_masked-scaffold00278-abinit-gene-0.10,
augustus_masked-scaffold00302-abinit-gene-0.14, augustus_masked-scaffold00362-abinit-gene-0.10, augustus_masked-scaffold00362-abinit-gene-0.11, augustus_masked-scaffold00364-abinit-gene-1.1, augustus_masked-scaffold00365-abinit-gene-0.5, augustus_masked-scaffold00370-abinit-gene-1.0, augustus_masked-scaffold00387-abinit-gene-1.0, augustus_masked-scaffold00395-abinit-gene-0.1, augustus_masked-scaffold00395-abinit-gene-1.5, augustus_masked-scaffold00406-abinit-gene-0.0, augustus_masked-scaffold00445-abinit-gene-1.5, augustus_masked-scaffold00474-abinit-gene-1.0, augustus_masked-scaffold00497-abinit-gene-0.11, augustus_masked-scaffold00501-abinit-gene-0.3, augustus_masked-scaffold00514-abinit-gene-0.6, augustus_masked-scaffold00517-abinit-gene-0.6, augustus_masked-scaffold00536-abinit-gene-1.1, augustus_masked-scaffold00539-abinit-gene-0.12, augustus_masked-scaffold00574-abinit-gene-0.0, augustus_masked-scaffold00586-abinit-gene-0.3, augustus_masked-scaffold00598-abinit-gene-0.10, augustus_masked-scaffold00641-abinit-gene-0.9, augustus_masked-scaffold00664-abinit-gene-0.3, augustus_masked-scaffold00666-abinit-gene-0.18, augustus_masked-scaffold00710-abinit-gene-0.1,
augustus_masked-scaffold00717-abinit-gene-0.3, augustus_masked-scaffold00750-abinit-gene-0.1, augustus_masked-scaffold00757-abinit-gene-0.3, augustus_masked-scaffold00761-abinit-gene-0.6, augustus_masked-scaffold00767-abinit-gene-0.2, augustus_masked-scaffold00773-abinit-gene-0.8, augustus_masked-scaffold00780-abinit-gene-0.8, augustus_masked-scaffold00793-abinit-gene-0.2, augustus_masked-scaffold00810-abinit-gene-0.7, augustus_masked-scaffold00813-abinit-gene-0.13, augustus_masked-scaffold00822-abinit-gene-0.5, augustus_masked-scaffold00855-abinit-gene-0.3, augustus_masked-scaffold00866-abinit-gene-0.7, augustus_masked-scaffold00870-abinit-gene-0.7, augustus_masked-scaffold00871-abinit-gene-0.11, augustus_masked-scaffold00873-abinit-gene-0.3, augustus_masked-scaffold00880-abinit-gene-0.0, augustus_masked-scaffold00882-abinit-gene-0.9, augustus_masked-scaffold00891-abinit-gene-0.4, augustus_masked-scaffold00896-abinit-gene-0.3, augustus_masked-scaffold00932-abinit-gene-0.16, augustus_masked-scaffold00939-abinit-gene-0.18, augustus_masked-scaffold00940-abinit-gene-0.8, augustus_masked-scaffold00948-abinit-gene-0.14, augustus_masked-scaffold00967-abinit-gene-0.18,
augustus_masked-scaffold01009-abinit-gene-0.18, augustus_masked-scaffold01028-abinit-gene-0.20, augustus_masked-scaffold01082-abinit-gene-0.9, augustus_masked-scaffold01090-abinit-gene-0.1, augustus_masked-scaffold01111-abinit-gene-0.7, augustus_masked-scaffold01120-abinit-gene-0.13, augustus_masked-scaffold01132-abinit-gene-0.6, augustus_masked-scaffold01155-abinit-gene-0.4, augustus_masked-scaffold01208-abinit-gene-0.9, augustus_masked-scaffold01233-abinit-gene-0.6, augustus_masked-scaffold01237-abinit-gene-0.2, augustus_masked-scaffold01250-abinit-gene-0.7, augustus_masked-scaffold01251-abinit-gene-0.9, augustus_masked-scaffold01281-abinit-gene-0.1, augustus_masked-scaffold01281-abinit-gene-0.4, augustus_masked-scaffold01326-abinit-gene-0.7, augustus_masked-scaffold01337-abinit-gene-0.8, augustus_masked-scaffold01342-abinit-gene-0.13, augustus_masked-scaffold01372-abinit-gene-0.2, augustus_masked-scaffold01404-abinit-gene-0.6, augustus_masked-scaffold01408-abinit-gene-0.10, augustus_masked-scaffold01467-abinit-gene-0.0, augustus_masked-scaffold01468-abinit-gene-0.5, augustus_masked-scaffold01535-abinit-gene-0.8, augustus_masked-scaffold01552-abinit-gene-0.8,
augustus_masked-scaffold01573-abinit-gene-0.13, augustus_masked-scaffold01607-abinit-gene-0.0, augustus_masked-scaffold01620-abinit-gene-0.8, augustus_masked-scaffold01678-abinit-gene-0.0, augustus_masked-scaffold01710-abinit-gene-0.3, augustus_masked-scaffold01744-abinit-gene-0.12, augustus_masked-scaffold01785-abinit-gene-0.2, augustus_masked-scaffold01809-abinit-gene-0.7, augustus_masked-scaffold01858-abinit-gene-0.8, augustus_masked-scaffold01906-abinit-gene-0.3, augustus_masked-scaffold01922-abinit-gene-0.6, augustus_masked-scaffold01964-abinit-gene-0.2, augustus_masked-scaffold01972-abinit-gene-0.9, augustus_masked-scaffold01982-abinit-gene-0.7, augustus_masked-scaffold02020-abinit-gene-0.3, augustus_masked-scaffold02070-abinit-gene-0.1, augustus_masked-scaffold02070-abinit-gene-0.5, augustus_masked-scaffold02093-abinit-gene-0.7, augustus_masked-scaffold02101-abinit-gene-0.10, augustus_masked-scaffold02183-abinit-gene-0.0, augustus_masked-scaffold02183-abinit-gene-0.1, augustus_masked-scaffold02204-abinit-gene-0.10, augustus_masked-scaffold02268-abinit-gene-0.4, augustus_masked-scaffold02274-abinit-gene-0.4, augustus_masked-scaffold02362-abinit-gene-0.8,
augustus_masked-scaffold02371-abinit-gene-0.3, augustus_masked-scaffold02463-abinit-gene-0.5, augustus_masked-scaffold02562-abinit-gene-0.5, augustus_masked-scaffold02615-abinit-gene-0.9, augustus_masked-scaffold02620-abinit-gene-0.1, augustus_masked-scaffold02632-abinit-gene-0.8, augustus_masked-scaffold02633-abinit-gene-0.0, augustus_masked-scaffold02672-abinit-gene-0.0, augustus_masked-scaffold02688-abinit-gene-0.7, augustus_masked-scaffold02709-abinit-gene-0.4, augustus_masked-scaffold02730-abinit-gene-0.6, augustus_masked-scaffold02785-abinit-gene-0.1, augustus_masked-scaffold02855-abinit-gene-0.1, augustus_masked-scaffold02887-abinit-gene-0.5, augustus_masked-scaffold02889-abinit-gene-0.8, augustus_masked-scaffold02924-abinit-gene-0.6, augustus_masked-scaffold02957-abinit-gene-0.1, augustus_masked-scaffold03036-abinit-gene-0.8, augustus_masked-scaffold03056-abinit-gene-0.2, augustus_masked-scaffold03103-abinit-gene-0.1, augustus_masked-scaffold03157-abinit-gene-0.1, augustus_masked-scaffold03370-abinit-gene-0.6, augustus_masked-scaffold03385-abinit-gene-0.1, augustus_masked-scaffold03445-abinit-gene-0.0, augustus_masked-scaffold03445-abinit-gene-0.7,
augustus_masked-scaffold03448-abinit-gene-0.0, augustus_masked-scaffold03480-abinit-gene-0.1, augustus_masked-scaffold03517-abinit-gene-0.6, augustus_masked-scaffold03701-abinit-gene-0.0, augustus_masked-scaffold03726-abinit-gene-0.5, augustus_masked-scaffold03740-abinit-gene-0.3, augustus_masked-scaffold03777-abinit-gene-0.0, augustus_masked-scaffold03781-abinit-gene-0.5, augustus_masked-scaffold03858-abinit-gene-0.4, augustus_masked-scaffold03860-abinit-gene-0.2, augustus_masked-scaffold03876-abinit-gene-0.3, augustus_masked-scaffold03925-abinit-gene-0.1, augustus_masked-scaffold03935-abinit-gene-0.4, augustus_masked-scaffold03995-abinit-gene-0.3, augustus_masked-scaffold04071-abinit-gene-0.9, augustus_masked-scaffold04097-abinit-gene-0.4, augustus_masked-scaffold04148-abinit-gene-0.4, augustus_masked-scaffold04170-abinit-gene-0.0, augustus_masked-scaffold04236-abinit-gene-0.2, augustus_masked-scaffold04242-abinit-gene-0.0, augustus_masked-scaffold04299-abinit-gene-0.3, augustus_masked-scaffold04316-abinit-gene-0.2, augustus_masked-scaffold04368-abinit-gene-0.3, augustus_masked-scaffold04371-abinit-gene-0.2, augustus_masked-scaffold04456-abinit-gene-0.3,
augustus_masked-scaffold04468-abinit-gene-0.6, augustus_masked-scaffold04543-abinit-gene-0.5, augustus_masked-scaffold04612-abinit-gene-0.1, augustus_masked-scaffold04684-abinit-gene-0.0, augustus_masked-scaffold04834-abinit-gene-0.4, augustus_masked-scaffold04946-abinit-gene-0.5, augustus_masked-scaffold05011-abinit-gene-0.2, augustus_masked-scaffold05119-abinit-gene-0.4, augustus_masked-scaffold05147-abinit-gene-0.0, augustus_masked-scaffold05201-abinit-gene-0.1, augustus_masked-scaffold05243-abinit-gene-0.0, augustus_masked-scaffold05343-abinit-gene-0.5, augustus_masked-scaffold05386-abinit-gene-0.2, augustus_masked-scaffold05477-abinit-gene-0.5, augustus_masked-scaffold05498-abinit-gene-0.3, augustus_masked-scaffold05648-abinit-gene-0.0, augustus_masked-scaffold05690-abinit-gene-0.1, augustus_masked-scaffold05949-abinit-gene-0.0, augustus_masked-scaffold06027-abinit-gene-0.1, augustus_masked-scaffold06027-abinit-gene-0.3, augustus_masked-scaffold06042-abinit-gene-0.0, augustus_masked-scaffold06072-abinit-gene-0.4, augustus_masked-scaffold06103-abinit-gene-0.0, augustus_masked-scaffold06152-abinit-gene-0.6, augustus_masked-scaffold06153-abinit-gene-0.4,
augustus_masked-scaffold06164-abinit-gene-0.1, augustus_masked-scaffold06192-abinit-gene-0.1, augustus_masked-scaffold06246-abinit-gene-0.3, augustus_masked-scaffold06247-abinit-gene-0.2, augustus_masked-scaffold06260-abinit-gene-0.0, augustus_masked-scaffold06303-abinit-gene-0.1, augustus_masked-scaffold06373-abinit-gene-0.5, augustus_masked-scaffold06427-abinit-gene-0.6, augustus_masked-scaffold06442-abinit-gene-0.1, augustus_masked-scaffold06477-abinit-gene-0.5, augustus_masked-scaffold06478-abinit-gene-0.0, augustus_masked-scaffold06542-abinit-gene-0.2, augustus_masked-scaffold06544-abinit-gene-0.6, augustus_masked-scaffold06641-abinit-gene-0.2, augustus_masked-scaffold06761-abinit-gene-0.2, augustus_masked-scaffold06773-abinit-gene-0.1, augustus_masked-scaffold06851-abinit-gene-0.3, augustus_masked-scaffold06888-abinit-gene-0.2, augustus_masked-scaffold06898-abinit-gene-0.0, augustus_masked-scaffold06954-abinit-gene-0.1, augustus_masked-scaffold07111-abinit-gene-0.3, augustus_masked-scaffold07136-abinit-gene-0.2, augustus_masked-scaffold07288-abinit-gene-0.0, augustus_masked-scaffold07373-abinit-gene-0.3, augustus_masked-scaffold07382-abinit-gene-0.2,
augustus_masked-scaffold07481-abinit-gene-0.2, augustus_masked-scaffold07548-abinit-gene-0.1, augustus_masked-scaffold07634-abinit-gene-0.1, augustus_masked-scaffold07702-abinit-gene-0.4, augustus_masked-scaffold07862-abinit-gene-0.1, augustus_masked-scaffold07922-abinit-gene-0.3, augustus_masked-scaffold08026-abinit-gene-0.4, augustus_masked-scaffold08088-abinit-gene-0.0, augustus_masked-scaffold08186-abinit-gene-0.1, augustus_masked-scaffold08234-abinit-gene-0.0, augustus_masked-scaffold08313-abinit-gene-0.2, augustus_masked-scaffold08324-abinit-gene-0.0, augustus_masked-scaffold08339-abinit-gene-0.2, augustus_masked-scaffold08348-abinit-gene-0.3, augustus_masked-scaffold08459-abinit-gene-0.3, augustus_masked-scaffold08477-abinit-gene-0.4, augustus_masked-scaffold08631-abinit-gene-0.0, augustus_masked-scaffold08816-abinit-gene-0.0, augustus_masked-scaffold09018-abinit-gene-0.0, augustus_masked-scaffold09103-abinit-gene-0.0, augustus_masked-scaffold09141-abinit-gene-0.1, augustus_masked-scaffold09364-abinit-gene-0.1, augustus_masked-scaffold09416-abinit-gene-0.1, augustus_masked-scaffold09427-abinit-gene-0.0, augustus_masked-scaffold09481-abinit-gene-0.0,
augustus_masked-scaffold09675-abinit-gene-0.3, augustus_masked-scaffold09769-abinit-gene-0.0, augustus_masked-scaffold09911-abinit-gene-0.0, augustus_masked-scaffold09986-abinit-gene-0.2, augustus_masked-scaffold10037-abinit-gene-0.0, augustus_masked-scaffold10195-abinit-gene-0.3, augustus_masked-scaffold10226-abinit-gene-0.2, augustus_masked-scaffold10348-abinit-gene-0.0, augustus_masked-scaffold10435-abinit-gene-0.0, augustus_masked-scaffold10958-abinit-gene-0.2, augustus_masked-scaffold10964-abinit-gene-0.0, augustus_masked-scaffold10997-abinit-gene-0.0, augustus_masked-scaffold11072-abinit-gene-0.0, augustus_masked-scaffold11376-abinit-gene-0.1, augustus_masked-scaffold11542-abinit-gene-0.2, augustus_masked-scaffold11679-abinit-gene-0.4, augustus_masked-scaffold11781-abinit-gene-0.2, augustus_masked-scaffold11789-abinit-gene-0.0, augustus_masked-scaffold11889-abinit-gene-0.1, augustus_masked-scaffold11955-abinit-gene-0.3, augustus_masked-scaffold11983-abinit-gene-0.0, augustus_masked-scaffold12021-abinit-gene-0.0, augustus_masked-scaffold12087-abinit-gene-0.0, augustus_masked-scaffold12219-abinit-gene-0.0, augustus_masked-scaffold13146-abinit-gene-0.0,
augustus_masked-scaffold13157-abinit-gene-0.0, augustus_masked-scaffold13254-abinit-gene-0.0, augustus_masked-scaffold13333-abinit-gene-0.1, augustus_masked-scaffold13385-abinit-gene-0.0, augustus_masked-scaffold13626-abinit-gene-0.1, augustus_masked-scaffold13630-abinit-gene-0.0, augustus_masked-scaffold13917-abinit-gene-0.0, augustus_masked-scaffold13931-abinit-gene-0.1, augustus_masked-scaffold14182-abinit-gene-0.2, augustus_masked-scaffold14241-abinit-gene-0.1, augustus_masked-scaffold14323-abinit-gene-0.0, augustus_masked-scaffold14649-abinit-gene-0.0, augustus_masked-scaffold14787-abinit-gene-0.0, augustus_masked-scaffold14983-abinit-gene-0.1, augustus_masked-scaffold15111-abinit-gene-0.0, augustus_masked-scaffold15386-abinit-gene-0.0, augustus_masked-scaffold15582-abinit-gene-0.3, augustus_masked-scaffold15587-abinit-gene-0.0, augustus_masked-scaffold15588-abinit-gene-0.0, augustus_masked-scaffold15637-abinit-gene-0.0, augustus_masked-scaffold15777-abinit-gene-0.0, augustus_masked-scaffold15828-abinit-gene-0.1, augustus_masked-scaffold16223-abinit-gene-0.0, augustus_masked-scaffold16276-abinit-gene-0.1, augustus_masked-scaffold16331-abinit-gene-0.0,
augustus_masked-scaffold17024-abinit-gene-0.1, augustus_masked-scaffold17448-abinit-gene-0.2, augustus_masked-scaffold17550-abinit-gene-0.1, augustus_masked-scaffold17750-abinit-gene-0.0, augustus_masked-scaffold18132-abinit-gene-0.0, augustus_masked-scaffold18857-abinit-gene-0.1, augustus_masked-scaffold18877-abinit-gene-0.2, augustus_masked-scaffold19748-abinit-gene-0.0, augustus_masked-scaffold19807-abinit-gene-0.1, augustus_masked-scaffold20166-abinit-gene-0.0, augustus_masked-scaffold20724-abinit-gene-0.1, augustus_masked-scaffold20967-abinit-gene-0.1, augustus_masked-scaffold21574-abinit-gene-0.0, augustus_masked-scaffold23085-abinit-gene-0.0, augustus_masked-scaffold23092-abinit-gene-0.0, augustus_masked-scaffold23109-abinit-gene-0.1, augustus_masked-scaffold23270-abinit-gene-0.0, augustus_masked-scaffold23855-abinit-gene-0.1, augustus_masked-scaffold24707-abinit-gene-0.0, augustus_masked-scaffold24727-abinit-gene-0.1, augustus_masked-scaffold25370-abinit-gene-0.1, augustus_masked-scaffold25896-abinit-gene-0.2, augustus_masked-scaffold26198-abinit-gene-0.0, augustus_masked-scaffold29502-abinit-gene-0.0, augustus_masked-scaffold31799-abinit-gene-0.0,
augustus_masked-scaffold32775-abinit-gene-0.0, augustus_masked-scaffold32820-abinit-gene-0.0, augustus_masked-scaffold33160-abinit-gene-0.0, augustus_masked-scaffold33255-abinit-gene-0.0, augustus_masked-scaffold33406-abinit-gene-0.0, augustus_masked-scaffold35462-abinit-gene-0.0, augustus_masked-scaffold35667-abinit-gene-0.1, augustus_masked-scaffold36585-abinit-gene-0.0, augustus_masked-scaffold39830-abinit-gene-0.0, g10096, g10150, g10161, g10165, g1023, g10325, g10367, g10411, g10412, g10426, g10440, g10501, g1051, g10558, g10591, g1068,
g107, g10731, g10751, g10781, g1083, g10861, g10876, g10890, g10974, g10979, g11000, g11011, g11038, g11089, g11108, g11117, g11126, g11142, g1116, g11198, g11214, g11258, g11299, g11302, g11310,
g11316, g11331, g11365, g11417, g11418, g11467, g11473, g115, g11507, g11518, g11571, g11577, g11650, g11665, g11698, g11712, g11748, g11749, g11756, g11796, g11799, g11800, g11840, g11860, g11911,
g11919, g11957, g11965, g11988, g11989, g11992, g12069, g1211, g12196, g12202, g12225, g12253, g12279, g12280, g12290, g12302, g12304, g12316, g1235, g12373, g12375, g12384, g12397, g12398, g12409,
g12469, g12481, g12513, g12528, g12588, g12600, g12650, g12680, g12743, g12754, g1283, g12854, g12860, g12863, g12868, g12899, g12900, g12926, g12943, g12971, g12989, g1299, g12998, g13004, g13031,
g1306, g13065, g13101, g13119, g13146, g13209, g13246, g13316, g13322, g13336, g13365, g13373, g13471, g13479, g13487, g13488, g13496, g13505, g13527, g13545, g13548, g13555, g13589, g13603, g13627,
g13663, g13687, g13784, g13791, g1380, g13802, g13826, g13830, g13840, g13843, g13862, g13868, g13895, g13928, g13929, g13999, g14074, g14075, g14080, g14105, g14136, g14138, g14143, g1418, g14192,
g14212, g1424, g14297, g14311, g14325, g14372, g14384, g14395, g14463, g14467, g14509, g14540, g14556, g14566, g14576, g1461, g14618, g14630, g14635, g14645, g14666, g14685, g14753, g14757, g14778,
g14790, g14803, g14848, g14850, g14868, g14884, g14904, g1491, g14913, g14917, g14918, g14932, g14948, g15034, g15036, g15046, g15097, g15106, g15161, g15180, g15187, g15190, g15199, g15239, g15253,
g1529, g1531, g15311, g1538, g1543, g15430, g15441, g15500, g15516, g15534, g15545, g15549, g1555, g15567, g15569, g15573, g15601, g15622, g15685, g15737, g15765, g15799, g15810, g15813, g15832,
g15885, g15910, g15913, g15915, g15922, g15946, g15950, g15959, g1596, g15962, g15970, g1601, g161, g16109, g16135, g16144, g16247, g16249, g16295, g16321, g16351, g16360, g16391, g1640, g16458,
g16459, g16473, g16508, g16528, g16531, g16532, g16545, g16627, g16669, g1672, g16728, g16736, g16775, g16780, g16795, g16796, g16855, g16862, g16879, g16881, g16890, g16909, g16925, g16937, g1694,
g16988, g17027, g17047, g17066, g17076, g17095, g17118, g17122, g17148, g17254, g1728, g1730, g17305, g17319, g1733, g17355, g17373, g17374, g17380, g17413, g17419, g17420, g17422, g17439, g17450,
g17467, g17475, g17510, g17556, g17564, g17575, g17590, g17650, g1768, g17712, g17714, g17725, g17781, g17800, g17815, g17856, g17900, g17912, g17924, g17943, g17992, g18007, g18069, g18107, g18141,
g18201, g18255, g18267, g184, g18404, g18422, g18450, g18582, g18613, g18671, g18678, g18700, g18711, g18766, g18774, g18803, g18874, g18902, g18917, g18986, g19005, g19044, g19075, g19115, g19143,
g19199, g192, g19206, g19236, g19285, g19321, g19347, g19371, g1940, g19450, g19478, g19499, g19521, g19524, g1970, g19728, g1973, g19790, g19805, g1981, g19833, g19841, g19848, g19851, g19852,
g19900, g20013, g20033, g20074, g20110, g20111, g20113, g20117, g20129, g20250, g2027, g20296, g2034, g20363, g20368, g20406, g20409, g20468, g20520, g20524, g20532, g20554, g20596, g20600, g2066,
g2073, g20756, g20814, g20838, g20919, g20922, g2097, g2106, g21119, g21121, g21173, g21186, g21190, g2126, g21261, g21303, g21304, g21318, g21320, g21354, g21376, g21380, g21412, g21473, g21511,
g21608, g21609, g21658, g21729, g2175, g21766, g21782, g21788, g21793, g21802, g2183, g21877, g21897, g21908, g21912, g21929, g21940, g21943, g21980, g21998, g22011, g22016, g22046, g22072, g22086,
g22087, g22091, g22100, g22129, g2215, g22211, g22234, g2224, g22314, g22329, g22333, g22359, g22374, g22401, g22451, g2251, g22572, g22576, g22590, g22592, g22614, g22648, g22660, g22711, g22712,
g22747, g22753, g22754, g22782, g22803, g22807, g22813, g22878, g2289, g22936, g23053, g23082, g23099, g23148, g23172, g23236, g2324, g23257, g23258, g23263, g23290, g23371, g23378, g23386, g23493,
g23516, g23555, g23567, g2358, g23595, g23597, g23692, g23708, g23787, g23797, g23798, g23808, g23812, g23826, g23843, g23857, g23890, g23894, g23904, g23929, g2408, g24133, g24147, g24149, g24152,
g2417, g24187, g24194, g24255, g24330, g24355, g24395, g24405, g24438, g24454, g24455, g2447, g2449, g24561, g24570, g24649, g24662, g24666, g24684, g24769, g24771, g24775, g24790, g24800, g24801,
g24829, g24976, g25034, g2509, g25129, g25131, g2520, g25214, g25254, g2539, g25394, g25415, g25449, g25464, g25481, g25493, g25509, g2560, g25639, g25686, g25706, g25758, g25828, g25928, g2594,
g25944, g25955, g25958, g25966, g25976, g2599, g25992, g26042, g26057, g26068, g26110, g26127, g26139, g26145, g26162, g26252, g26260, g26262, g26329, g26332, g2634, g26377, g26387, g26401, g26432,
g26477, g26481, g26484, g26505, g26517, g26563, g2657, g26602, g26610, g26625, g26672, g26692, g26703, g26709, g26710, g2672, g26741, g2675, g26794, g26828, g26865, g26906, g26908, g26946, g26967,
g27045, g27062, g2712, g27121, g27162, g27190, g27196, g27199, g2720, g2721, g27237, g27278, g27285, g27295, g27308, g27358, g27362, g27370, g27371, g27404, g27467, g2751, g27515, g27540, g27550,
g27569, g27602, g27621, g2763, g27656, g2767, g27671, g27722, g27745, g27750, g27760, g27764, g27769, g27773, g27794, g27847, g27874, g2788, g27902, g28007, g2801, g28034, g28035, g28128, g28150,
g28154, g28182, g28185, g28188, g28212, g28235, g28280, g2829, g28318, g28402, g28410, g28426, g28457, g28469, g28539, g28541, g28581, g28591, g28596, g28601, g28630, g28660, g28667, g28688, g28722,
g2875, g2876, g28776, g28788, g28827, g2883, g28852, g28865, g28886, g28932, g28934, g28985, g29021, g29045, g29056, g29064, g29090, g29133, g29146, g29162, g29173, g29225, g29256, g29285, g2943,
g29474, g2949, g29517, g29540, g29564, g29639, g29643, g29656, g29712, g29726, g2974, g29751, g29771, g29790, g29831, g29837, g29852, g29883, g29899, g29919, g29929, g29944, g29989, g3000, g30098,
g3011, g30112, g30134, g30172, g30177, g30207, g30220, g30221, g30223, g30224, g30236, g30252, g30271, g30275, g30362, g3041, g30416, g30419, g30444, g30484, g30579, g30609, g30620, g30694, g30699,
g30700, g30743, g30768, g30799, g30801, g30823, g30877, g30900, g30991, g31008, g3102, g31029, g31061, g31069, g31086, g3109, g31100, g31147, g31229, g31231, g3126, g31323, g31451, g31454, g31494,
g31624, g31656, g31701, g3174, g31789, g31793, g31821, g31831, g31832, g31834, g31890, g31917, g31923, g31935, g31955, g31970, g32012, g32025, g32089, g32096, g32166, g32178, g32189, g32216, g32250,
g32258, g32260, g32333, g32379, g32386, g32422, g32428, g32439, g32446, g32524, g32599, g3268, g32695, g32704, g32708, g32742, g32748, g32757, g32776, g328, g32839, g32844, g32850, g32910, g32921,
g32925, g32928, g32985, g33003, g33004, g33006, g33007, g33073, g33129, g33131, g33155, g33164, g332, g33203, g33217, g33225, g33239, g33289, g3331, g33331, g33360, g33364, g33374, g33394, g33408,
g33417, g33423, g33455, g33494, g33505, g33508, g33520, g33558, g33588, g33628, g33645, g33649, g33651, g33676, g33688, g3369, g33697, g33766, g33768, g33786, g33788, g33791, g33808, g33809, g33812,
g33883, g33889, g33933, g33937, g33998, g34055, g34067, g34105, g34158, g34197, g34203, g34234, g34247, g34248, g34279, g34326, g34328, g34344, g34418, g34426, g34439, g34476, g34478, g34494, g34538,
g3454, g34601, g34661, g34669, g34674, g34693, g34703, g34705, g34760, g34794, g34810, g34909, g34941, g34945, g34966, g3500, g35011, g35050, g35085, g35116, g35131, g35140, g35148, g35157, g35186,
g3519, g3521, g35213, g35222, g35225, g35233, g35282, g3529, g35300, g35323, g35327, g35386, g35387, g35393, g35416, g3545, g35457, g35718, g35770, g35775, g35824, g35837, g35853, g35923, g35971,
g35999, g36025, g36035, g3607, g36096, g36101, g36113, g36141, g36176, g36212, g36215, g36217, g36251, g36258, g36266, g36269, g3628, g36293, g36322, g36348, g3636, g36423, g36427, g36428, g36444,
g36568, g36594, g36595, g36597, g36616, g36619, g36633, g3668, g36693, g36713, g36717, g3679, g36840, g36849, g36868, g36900, g37020, g37107, g37118, g37144, g37147, g37170, g37199, g373, g37301,
g37305, g37317, g37321, g3734, g3736, g37366, g37369, g37380, g37400, g37409, g37429, g37431, g37457, g3746, g37503, g37506, g3751, g37565, g37579, g37626, g37634, g37639, g37641, g37643, g37651,
g37660, g37661, g37662, g37711, g37728, g37751, g37766, g37767, g37787, g37817, g37836, g37873, g37889, g37890, g37926, g37948, g37976, g37991, g38035, g38037, g38052, g38062, g38092, g38100, g38180,
g38193, g38202, g38245, g3826, g38277, g38304, g38310, g38313, g38318, g38326, g38336, g38341, g38371, g38382, g38410, g38434, g38456, g3848, g38484, g38485, g38503, g38529, g38550, g38561, g38566
